Protoporphyrin-IX biosynthesis in Kouleothrix aurantiaca

Class: Porphyrin-containing compound metabolism. Proteins placed by automatic annotation (unreviewed entries).

Sub-pathway: 5-aminolevulinate from L-glutamyl-tRNA(Glu)
Step 1 of 2: glutamyl-tRNA reductase (EC 1.2.1.70). Genes: hemA (SE17_08320, A0A0P9FAI5)
  (S)-4-amino-5-oxopentanoate + tRNA(Glu) + NADP(+) = L-glutamyl-tRNA(Glu) + NADPH + H(+) [RHEA:12344]
Step 2 of 2: glutamate-1-semialdehyde 2,1-aminomutase (EC 5.4.3.8). Genes: SE17_35815 (A0A0P9D8K3)
  (S)-4-amino-5-oxopentanoate = 5-aminolevulinate [RHEA:14265]

Sub-pathway: coproporphyrinogen-III from 5-aminolevulinate
Step 1 of 4: porphobilinogen synthase (EC 4.2.1.24). Genes: SE17_37530 (A0A0P9CSD1), SE17_36665 (A0A0P9EWL3)
  2 5-aminolevulinate = porphobilinogen + 2 H2O + H(+) [RHEA:24064]
Step 4 of 4: uroporphyrinogen decarboxylase (EC 4.1.1.37). Genes: hemE (SE17_08330, A0A0P9DU54)
  uroporphyrinogen III + 4 H(+) = coproporphyrinogen III + 4 CO2 [RHEA:19865]
